Nitrogen metabolism in Chryseobacterium hominis DSM 19326
Subsystem of EMBL GEMs Chryseobacterium hominis DSM 19326, a genome-scale metabolic model of Chryseobacterium hominis DSM 19326. It holds 8 reactions and 5 genes.
The model file names no subsystems; reactions are grouped by the subsystem or pathway that their identifiers have in BiGG, VMH, KEGG or MetaCyc, so a group may be only a fragment of its pathway.

1. Agmatine deaminase (AGMDA), EC 3.5.3.12
   Agmatine + H2O => H+ + Ammonium + N-Carbamoylputrescine  (cytosol)
   Genes: WP_089770125.1

2. N-carbamoylputrescine amidohydrolase (CBPAH)
   2 H+ + 2 H2O + N-Carbamoylputrescine => Bicarbonate + Ammonium + Putrescine  (cytosol)
   Genes: WP_089770124.1

3. Allantoinase (ALLTN), EC 3.5.2.5
   Allantoin + H2O => Allantoate + H+  (cytosol)
   Genes: WP_089769013.1

4. GLYCL 2 (GLYCL_2), EC 2.1.2.10
   CO2 + 5,10-Methylenetetrahydrofolate + NADH + Ammonium => Glycine + NAD+ + 5,6,7,8-Tetrahydrofolate  (cytosol)
   Genes: WP_089768192.1

5. Carboxylic acid dissociation (H2CO3D)
   CO2 + H2O <=> Carbonic acid  (cytosol)
   Genes: WP_089769561.1

6. Nitrite Reductase (Ubiquinole-8, periplasm) (NTRIR3pp)
   3 Ubiquinol-8 [cytosol] + 2 H+ [periplasm] + Nitrite [periplasm] => 3 Ubiquinone-8 [cytosol] + 2 H2O [periplasm] + Ammonium [periplasm]

7. Nitrite Reductase (Menaquinole-8, periplasm) (NTRIR4pp)
   3 Menaquinol 8 [cytosol] + 2 H+ [periplasm] + Nitrite [periplasm] => 3 Menaquinone 8 [cytosol] + 2 H2O [periplasm] + Ammonium [periplasm]

8. Ureidoglycolate hydrolase (UGLYCH), EC 3.5.3.19
   2 H+ + H2O + (-)-Ureidoglycolate => CO2 + Glyoxylate + 2 Ammonium  (cytosol)